Taurine and hypotaurine metabolism in Massiliomicrobiota sp. An80 & An105 & An134 & An142 (metagenomic species pangenome msp_0828)
Subsystem of Gut microbiome atlas model msp_0828, a genome-scale metabolic model of Massiliomicrobiota sp. An80 & An105 & An134 & An142 (metagenomic species pangenome msp_0828). It holds 3 reactions.
The model file names no subsystems; reactions are grouped by the subsystem or pathway that their identifiers have in BiGG, VMH, KEGG or MetaCyc, so a group may be only a fragment of its pathway.

1. Acetyl-CoA:orthophosphate acetyltransferase (rxn00173), EC 2.3.1.8
   Phosphate + Acetyl-CoA + H+ <=> CoA + Acetylphosphate  (cytosol)

2. ATP:acetate phosphotransferase (rxn00225), EC 2.7.2.1, 2.7.2.15
   ADP + Acetylphosphate => ATP + Acetate + H+  (cytosol)

3. rxn01758
   H2O + NAD + 3-Sulfinoalanine => NADH + H+ + L-Cysteate  (cytosol)